Betaine biosynthesis via choline pathway in Pseudoalteromonas caenipelagi

Class: Amine and polyamine biosynthesis. Proteins placed by automatic annotation (unreviewed entries).

Sub-pathway: betaine aldehyde from choline (cytochrome c reductase route)
Step 1 of 1: choline dehydrogenase (EC 1.1.99.1). Genes: betA (HG263_17185, A0A849VG65)
  choline + A = betaine aldehyde + AH2 [RHEA:17433]

Not placed at a step:
Other members. Genes: betI (HG263_17195, A0A849VHT8)
